Glutathione metabolism in Lobosporangium transversale

Class: Sulfur metabolism. Proteins placed by automatic annotation (unreviewed entries).

Member: gamma-glutamyltransferase (EC 2.3.2.2); glutathione gamma-glutamate hydrolase (EC 3.4.19.13). Genes: BCR41DRAFT_359985 (A0A1Y2GDD9)
  an N-terminal (5-L-glutamyl)-[peptide] + an alpha-amino acid = 5-L-glutamyl amino acid + an N-terminal L-alpha-aminoacyl-[peptide] [RHEA:23904]
  glutathione + H2O = L-cysteinylglycine + L-glutamate [RHEA:28807]
  an S-substituted glutathione + H2O = an S-substituted L-cysteinylglycine + L-glutamate [RHEA:59468]
